DNA damage response > DNA-protein crosslink (DPC) repair > protein component peptidase (WSS1a)
Selaginella moellendorffii, MapMan bin assignment (PLAZA 5.0)

Identifier: 14.10.2
Parent bin: DNA damage response > DNA-protein crosslink (DPC) repair

Genes assigned to this bin (1):
- SMO361G0751
